Ligand: Vcan
Organism: Rattus norvegicus
Protein name: Versican core protein (Fragments)

Receptors in cell-cell communication lists:
1. Cd44 (CD44 antigen): listed by ConnectomeDB2025; inferred from the human pair; PMID 10950950
2. Itgb1 (Integrin beta-1): listed by ConnectomeDB2025; inferred from the human pair; PMID 11805102
3. Selp (P-selectin): listed by ConnectomeDB2025; inferred from the human pair; PMID 10950950
4. Tlr2: listed by ConnectomeDB2025; inferred from the human pair; PMID 19122641